Cholesterol metabolism in Labeo rohita

Class: Steroid metabolism. Proteins placed by automatic annotation (unreviewed entries).

Member. Genes: ROHU_011485 (A0A498LPE0), ROHU_025205 (A0A498MTD8)
  cholesterol(in) = cholesterol(out) [RHEA:39747]
Member: glucosylceramidase (EC 3.2.1.45); galactosylceramidase (EC 3.2.1.46). Genes: ROHU_010100 (A0A498LW90)
  a beta-D-galactosyl-(1<->1')-N-acylsphing-4-enine + cholesterol = cholesteryl 3-beta-D-galactoside + an N-acylsphing-4-enine [RHEA:70235]
  1-(beta-D-galactosyl)-N-dodecanoylsphing-4-enine + cholesterol = cholesteryl 3-beta-D-galactoside + N-dodecanoylsphing-4-enine [RHEA:70255]
  beta-D-glucosyl-N-(9Z-octadecenoyl)-sphing-4E-enine + cholesterol = N-(9Z-octadecenoyl)-sphing-4-enine + cholesteryl 3-beta-D-glucoside [RHEA:58324]
  a beta-D-glucosyl-(1<->1')-N-acylsphing-4-enine + H2O = an N-acylsphing-4-enine + D-glucose [RHEA:13269]
  a beta-D-galactosyl-(1<->1')-N-acylsphing-4-enine + H2O = D-galactose + an N-acylsphing-4-enine [RHEA:14297]
  cholesteryl 3-beta-D-glucoside + H2O = cholesterol + D-glucose [RHEA:11956]
  a beta-D-glucosyl-(1<->1')-N-acylsphing-4-enine + cholesterol = cholesteryl 3-beta-D-glucoside + an N-acylsphing-4-enine [RHEA:58264]
  a beta-D-xylosyl-(1<->1')-N-acylsphing-4-enine + cholesterol = cholesteryl 3-beta-D-xyloside + an N-acylsphing-4-enine [RHEA:70239]
  beta-D-xylosyl-(1<->1')-N-(9Z-octadecenoyl)-sphing-4-enine + cholesterol = cholesteryl 3-beta-D-xyloside + N-(9Z-octadecenoyl)-sphing-4-enine [RHEA:70251]
  beta-D-glucosyl-(1<->1)-N-octadecanoylsphing-4-enine + cholesterol = cholesteryl 3-beta-D-glucoside + N-octadecanoylsphing-4-enine [RHEA:70311]
  beta-D-glucosyl-N-octanoylsphing-4E-enine + cholesterol = N-octanoylsphing-4-enine + cholesteryl 3-beta-D-glucoside [RHEA:70303]
  beta-D-glucosyl-(1<->1')-N-(15Z-tetracosenoyl)-sphing-4-enine + cholesterol = N-(15Z-tetracosenoyl)-sphing-4-enine + cholesteryl 3-beta-D-glucoside [RHEA:70315]
  beta-D-glucosyl-N-dodecanoylsphing-4-enine + cholesterol = N-dodecanoylsphing-4-enine + cholesteryl 3-beta-D-glucoside [RHEA:70307]
Member: galactosylceramidase (EC 3.2.1.46); glucosylceramidase (EC 3.2.1.45). Genes: ROHU_019511 (A0A498NDX9)
  1-(beta-D-galactosyl)-N-dodecanoylsphing-4-enine + cholesterol = cholesteryl 3-beta-D-galactoside + N-dodecanoylsphing-4-enine [RHEA:70255]
  cholesteryl 3-beta-D-glucoside + H2O = cholesterol + D-glucose [RHEA:11956]
  a beta-D-galactosyl-(1<->1')-N-acylsphing-4-enine + H2O = D-galactose + an N-acylsphing-4-enine [RHEA:14297]
  a beta-D-glucosyl-(1<->1')-N-acylsphing-4-enine + H2O = an N-acylsphing-4-enine + D-glucose [RHEA:13269]
  a beta-D-glucosyl-(1<->1')-N-acylsphing-4-enine + cholesterol = cholesteryl 3-beta-D-glucoside + an N-acylsphing-4-enine [RHEA:58264]
  beta-D-glucosyl-N-(9Z-octadecenoyl)-sphing-4E-enine + cholesterol = N-(9Z-octadecenoyl)-sphing-4-enine + cholesteryl 3-beta-D-glucoside [RHEA:58324]
  a beta-D-galactosyl-(1<->1')-N-acylsphing-4-enine + cholesterol = cholesteryl 3-beta-D-galactoside + an N-acylsphing-4-enine [RHEA:70235]
  beta-D-xylosyl-(1<->1')-N-(9Z-octadecenoyl)-sphing-4-enine + cholesterol = cholesteryl 3-beta-D-xyloside + N-(9Z-octadecenoyl)-sphing-4-enine [RHEA:70251]
  beta-D-glucosyl-N-dodecanoylsphing-4-enine + cholesterol = N-dodecanoylsphing-4-enine + cholesteryl 3-beta-D-glucoside [RHEA:70307]
  a beta-D-xylosyl-(1<->1')-N-acylsphing-4-enine + cholesterol = cholesteryl 3-beta-D-xyloside + an N-acylsphing-4-enine [RHEA:70239]
  beta-D-glucosyl-(1<->1)-N-octadecanoylsphing-4-enine + cholesterol = cholesteryl 3-beta-D-glucoside + N-octadecanoylsphing-4-enine [RHEA:70311]
  beta-D-glucosyl-N-octanoylsphing-4E-enine + cholesterol = N-octanoylsphing-4-enine + cholesteryl 3-beta-D-glucoside [RHEA:70303]
  beta-D-glucosyl-(1<->1')-N-(15Z-tetracosenoyl)-sphing-4-enine + cholesterol = N-(15Z-tetracosenoyl)-sphing-4-enine + cholesteryl 3-beta-D-glucoside [RHEA:70315]
